Cell cycle organisation > DNA replication > elongation > single-stranded-DNA binding RPA complex
Solanum tuberosum, MapMan bin assignment (PLAZA 5.0)

Identifier: 13.2.3.5
Parent bin: Cell cycle organisation > DNA replication > elongation
Child terms with annotated genes: Cell cycle organisation > DNA replication > elongation > single-stranded-DNA binding RPA complex > component RPA1 (2); Cell cycle organisation > DNA replication > elongation > single-stranded-DNA binding RPA complex > component RPA2 (2); Cell cycle organisation > DNA replication > elongation > single-stranded-DNA binding RPA complex > component RPA3 (2)

Cell cycle organisation > DNA replication > elongation > single-stranded-DNA binding RPA complex > component RPA1 (2):
LOC102580048, LOC102589752

Cell cycle organisation > DNA replication > elongation > single-stranded-DNA binding RPA complex > component RPA2 (2):
- LOC102590057 (replication protein A 32 kDa subunit A)
- LOC102587963 (replication protein A 32 kDa subunit B)

Cell cycle organisation > DNA replication > elongation > single-stranded-DNA binding RPA complex > component RPA3 (2):
LOC102606244 LOC102600870
